# Flagellar assembly - Leptospirillum ferriphilum ML-04
KEGG pathway lfi02040
Organism: Leptospirillum ferriphilum ML-04 (Prokaryotes > Bacteria > Nitrospirota > Leptospirillum)
Projected from a reference pathway through KEGG orthologs, so not all of it need apply to this organism.
Class: Cellular Processes > Cell motility

Genes:
fliE (LFML04_0226): putative flagellar basal body protein FliE [K02408]
LFML04_0227: putative flagellar M-ring protein FliF [K02409]
LFML04_0228: putative flagellar motor switch protein FliG [K02410]
LFML04_0229: hypothetical protein [K02411]
LFML04_0230: flagellum-specific ATP synthase FliI [K02412; EC 7.4.2.8]
LFML04_0233: hypothetical protein [K02414]
fliL (LFML04_0236): putative flagellar basal body-associated protein FliL [K02415]
LFML04_2280: flagellar motor switch protein,fliM [K02416]
LFML04_0237: flagellar motor switch protein FliN [K02417]
LFML04_0238: FliO, Flagellar biosynthesis protein [K02418]
fliP (LFML04_0239): putative flagellar biosynthesis protein FliP [K02419]
LFML04_0240: flagellar biosynthetic protein FliQ [K02420]
LFML04_0241: flagellar biosynthetic protein FliR [K02421]
flhA (LFML04_0243): putative flagellar biosynthetic protein FlhA [K02400]
flhB (LFML04_0242): flagellar biosynthesis protein FlhB [K02401]
LFML04_2309: hypothetical protein [K02386]
LFML04_0224: putative flagellar basal-body rod protein FlgB [K02387]
flgC (LFML04_0225): putative flagellar basal-body rod protein FlgC [K02388]
LFML04_0234: putative flagellar hook capping protein FlgD [K02389]
LFML04_0235: putative flagellar hook protein FlgE [K02390]
flgE (LFML04_2311): flagellar basal body rod protein [K02391]
LFML04_2310: flagellar basal body rod protein(flgG) [K02392]
LFML04_2307: flagellar basal-body P-ring protein [K02394]
LFML04_2306: hypothetical protein [K02395]
flgK (LFML04_2302): flagellar hook-associated protein(FlgK) [K02396]
flgL (LFML04_2301): flagellar hook-associated protein(FlgL)/Flagellin [K02397]
fliC1 (LFML04_2297): flagellin [K02406]
fliC2 (LFML04_2305): flagellin [K02406]
fliD (LFML04_2296): flagellar capping protein [K02407]
LFML04_2295: flagellin-specific chaperone FliS [K02422]
LFML04_0254: putative flagellar motor component MotA [K02556]
motB1 (LFML04_0255): putative flagellar motor protein OmpA/MotB [K02557]
LFML04_2304: hypothetical protein [K02398]
LFML04_1481: DNA-directed RNA polymerase, sigma 70/sigma 32 subunit [K03086]
rpoD (LFML04_2220): DNA-directed RNA polymerase, sigma70/sigma32 subunit [K03086]
LFML04_0220: putative sigma-54-specific transcriptional regulator, Fis family [K10941]
rpoN (LFML04_1138): DNA-directed RNA polymerase specialized sigma subunit, sigma54 [K03092]
fliA (LFML04_0246): putative RNA polymerase sigma 70 factor [K02405]
